Aminosugar metabolism in Variovorax paradoxus 110B
Subsystem of AGORA2 Variovorax paradoxus 110B, a genome-scale metabolic model of Variovorax paradoxus 110B, version 2.01. It holds 6 reactions and 14 genes.

1. Hexosaminidase (AHEXASE3), EC 3.2.1.52
   N,N-diacetylchitobiose + H2O <=> 2 N-acetyl-D-glucosamine  (cytosol)
   Genes: G369_RS0108860 or G369_RS0131835

2. Glutamine-Fructose-6-Phosphate Transaminase (GF6PTA), EC 2.6.1.16
   D-Fructose 6-phosphate + L-glutamine => D-Glucosamine 6-phosphate + L-glutamate  (cytosol)
   Genes: G369_RS0113675

3. UDP-N-Acetylglucosamine Diphosphorylase (UAGDP), EC 2.7.7.23
   N-Acetyl-D-glucosamine 1-phosphate + H+ + UTP => Diphosphate + UDP-N-acetyl-alpha-D-glucosamine(2-)  (cytosol)
   Genes: (G369_RS0113685 or G369_RS0124140) and (G369_RS0124140 or G369_RS0113685)

4. UDP-N-Acetylglucosamine 4-Epimerase (UAG4E), EC 5.1.3.7
   UDP-N-acetyl-alpha-D-glucosamine(2-) <=> UDP-N-acetyl-D-galactosamine(2-)  (cytosol)
   Genes: G369_RS0107785 or G369_RS0104080 or G369_RS0127235 or G369_RS36490 or G369_RS0116205 or G369_RS0120105

5. UDP-N-acetylglucosamine acyltransferase (UAGAAT), EC 2.3.1.129
   (R)-3-Hydroxytetradecanoyl-[acyl-carrier protein] + UDP-N-acetyl-alpha-D-glucosamine(2-) <=> acyl carrier protein + UDP-3-O-(3-hydroxytetradecanoyl)-N-acetylglucosamine  (cytosol)
   Genes: G369_RS0102705

6. UDP-N-acetylglucosamine 1-carboxyvinyltransferase (EC 2.5.1.7) (UAGCVT_r)
   Phosphoenolpyruvate + UDP-N-acetyl-alpha-D-glucosamine(2-) <=> phosphate + UDP-N-acetyl-3-O-(1-carboxyvinyl)-D-glucosamine  (cytosol)
   Genes: G369_RS0100235 or G369_RS0112855